A KEGG organism pathway
Organism: Panthera pardus (leopard) (Eukaryotes > Animals > Mammals > Carnivora)
Projected from a reference pathway through KEGG orthologs, so not all of it need apply to this organism.

## Interactions and regulation (reference wiring, genes placed by orthology)
Key: -> activation, -| inhibition, => induced expression, =| repressed expression, --- binding, -+- dissociation, ..> indirect effect, -/- lost interaction, ... state change.
RAC1 -> the complex of WASF1/WASF2/WASF3 + ABI1 + NCKAP1L/NCKAP1 + CYFIP1/CYFIP2 + BRK1
CYTH3 group (CYTH3, CYTH2, CYTH4, CYTH1) -> ARF6
ARF6 -> ARF1/109259749 [ARF1_2]
ARF1/109259749 [ARF1_2] -> the complex of WASF1/WASF2/WASF3 + ABI1 + NCKAP1L/NCKAP1 + CYFIP1/CYFIP2 + BRK1
ARHGEF1 -> RHOA; CDC42
CDC42 -> ACTB/ACTG1 (indirect effect)
RHOA -> ACTB/ACTG1 (indirect effect)
WASF1/WASF2/WASF3 -> ACTR2 group (ACTR2, ACTR3B, ACTR3, ARPC5L, ARPC5, ARPC4, ARPC3, ARPC1A, ARPC1B, ARPC2)
ACTR2 group -> ACTB/ACTG1
MYO1D group (MYO1D, MYO1F, MYO1C, MYO1E, MYO1G, MYO1A, MYO1B, MYO1H, MYO5A, MYO5C, MYO5B, MYO6, MYO10, MYH10, MYH14, MYH9, MYH11) --- ACTB/ACTG1
RAC1 -> WASF2
WASF2 -> ACTR2 group
F2 -> LPAR1 group (LPAR1, LPAR2, LPAR4, LPAR5, F2R)
LPAR1 group -> GNA12/GNA13
GNA12/GNA13 -> ARHGEF1/ARHGEF11/ARHGEF12
ARHGEF1/ARHGEF11/ARHGEF12 -> RHOA
RHOA -> ROCK1/ROCK2
1-Acyl-sn-glycerol 3-phosphate -> LPAR1 group
NHERF1 -> EZR
EZR -> RHOA (indirect effect)
TUBA1B group (TUBA1B, TUBAL3, TUBA8, 109249064 [TUBA], 109249287 [TUBA], 109253878 [TUBA], 109256498 [TUBA], 109258604 [TUBA], 109261661 [TUBA], 109265033 [TUBA]) -| ARHGEF2
ARHGEF2 -> RHOA
CDC42 -> WASL group (WASL, 109246777 [WASL], 109253418 [WASL], 109268563 [WASL])
WASL group -> ACTR2 group
TUBB2B group (TUBB2B, TUBB2A, TUBB, TUBB1, TUBB4A, TUBB6, TUBB4B, 109245713 [TUBB]) -| ARHGEF2
IL1B -> IL1R1
IL1R1 -> the complex of MYD88 + TIRAP
PTPN6/PTPN11/109273906 [PTPN11] -| TRAF6
TRAF6 -> the complex of TAB1/TAB2/TAB3 + MAP3K7
the complex of TAB1/TAB2/TAB3 + MAP3K7 -> the complex of IKBKB + CHUK + IKBKG/109261721 [IKBKG] (phosphorylation)
the complex of TAB1/TAB2/TAB3 + MAP3K7 -> MAPK1/MAPK3; MAPK8/MAPK10/MAPK9; MAPK11 group (MAPK11, MAPK12, MAPK14, MAPK13) (indirect effect)
the complex of IKBKB + CHUK + IKBKG/109261721 [IKBKG] phosphorylates NFKBIA/NFKBIB/109269589 [NFKBIB]
NFKBIA/NFKBIB/109269589 [NFKBIB] -+- the complex of RELA + NFKB1
the complex of RELA + NFKB1 => TNF; IL1B; IL6; CXCL8
MAPK8/MAPK10/MAPK9 -> FOS/JUN (phosphorylation)
FOS/JUN => TNF; IL1B; IL6; CXCL8
MAPK1/MAPK3 -> FOS/JUN (phosphorylation)
MAPK11 group -> FOS/JUN (phosphorylation)
NCK1/NCK2 -> WIPF2/WIPF3/WIPF1
WIPF2/WIPF3/WIPF1 -> WASL group
Lipopolysaccharide -> TLR4
TLR4 -> the complex of MYD88 + TIRAP
TLR5 -> MYD88
MYD88 -> IRAK1/IRAK4
IRAK1/IRAK4 -> TRAF6
RPS3 -> RELA
TNF -> TNFRSF1A
TNFRSF1A -> TRADD; the complex of FADD + TRADD
TRADD -> TRAF2
TRAF2 -> RIPK1
RIPK1 -> the complex of TAB1/TAB2/TAB3 + MAP3K7
the complex of FADD + TRADD -> CASP8
CASP8 -> CASP3; CASP7
GAPDH group (GAPDH, 109253639 [GAPDH], 109261880 [GAPDH], 109272914 [GAPDH]) -> TRAF2
TNFSF10 -> 109246925 [TNFRSF10A_B]
109246925 [TNFRSF10A_B] -> FADD
FADD -> CASP8
FASLG -> FAS
FAS -> FADD
TMBIM6 -| BAK1; BAX/109253093 [BAX]/109253096 [BAX]
BAX/109253093 [BAX]/109253096 [BAX] -> 109269619 [CYC] (indirect effect)
109269619 [CYC] -> CASP9
CASP9 -> CASP3; CASP7
BAK1 -> 109269619 [CYC] (indirect effect)
ABCF2 -| CASP9 (indirect effect)
NAIP -> NLRP4
NLRP4 -> 109259036 [PYCARD]
NLRP3 -> 109259036 [PYCARD]
Lipopolysaccharide -> 109258467 [CASP4]

## Genes
109253639: glyceraldehyde-3-phosphate dehydrogenase-like [K00134; EC 1.2.1.12]
109261880: glyceraldehyde-3-phosphate dehydrogenase-like [K00134; EC 1.2.1.12]
109272914: glyceraldehyde-3-phosphate dehydrogenase-like [K00134; EC 1.2.1.12]
GAPDH (109276130): glyceraldehyde-3-phosphate dehydrogenase [K00134; EC 1.2.1.12]
F2 (109245108): prothrombin [K01313; EC 3.4.21.5]
BAX (109253092): apoptosis regulator BAX [K02159]
109253093: apoptosis regulator BAX [K02159]
109253096: apoptosis regulator BAX [K02159]
CASP3 (109251018): caspase-3 isoform X1 [K02187; EC 3.4.22.56]
FADD (109246999): FAS-associated death domain protein [K02373]
NFKB1 (109247385): nuclear factor NF-kappa-B p105 subunit isoform X1 [K02580]
NFKBIB (109256623): NF-kappa-B inhibitor beta isoform X1 [K02581]
109269589: NF-kappa-B inhibitor beta [K02581]
RIPK1 (109249466): receptor-interacting serine/threonine-protein kinase 1 [K02861; EC 2.7.11.1]
RPS3 (109267210): 40S ribosomal protein S3 [K02985]
TNF (109260532): tumor necrosis factor [K03156]
TNFRSF1A (109276143): tumor necrosis factor receptor superfamily member 1A [K03158]
TRADD (109270786): tumor necrosis factor receptor type 1-associated DEATH domain protein isoform X1 [K03171]
TRAF2 (109258781): TNF receptor-associated factor 2 isoform X1 [K03173; EC 2.3.2.27]
TRAF6 (109279193): TNF receptor-associated factor 6 [K03175; EC 2.3.2.27]
F2R (109274968): proteinase-activated receptor 1 isoform X1 [K03914]
LPAR4 (109260287): lysophosphatidic acid receptor 4 [K04275]
LPAR1 (109269980): lysophosphatidic acid receptor 1 [K04289]
LPAR2 (109247675): lysophosphatidic acid receptor 2 [K04291]
GNA12 (109251142): guanine nucleotide-binding protein subunit alpha-12 isoform X1 [K04346]
MAPK1 (109259699): mitogen-activated protein kinase 1 [K04371; EC 2.7.11.24]
MAPK3 (109261343): mitogen-activated protein kinase 3 [K04371; EC 2.7.11.24]
FOS (109253856): proto-oncogene c-Fos [K04379]
IL1R1 (109254564): interleukin 1 receptor type I [K04386]
FASLG (109252525): tumor necrosis factor ligand superfamily member 6 [K04389]
FAS (109255367): tumor necrosis factor receptor superfamily member 6 [K04390]
RAC1 (109251192): ras-related C3 botulinum toxin substrate 1 isoform X1 [K04392]
CDC42 (109274276): cell division control protein 42 homolog [K04393]
109258467: caspase-1 isoform X1 [K04394; EC 3.4.22.57, 3.4.22.64]
CASP7 (109272923): caspase-7 [K04397; EC 3.4.22.60]
CASP8 (109260762): caspase-8 isoform X1 [K04398; EC 3.4.22.61]
CASP9 (109274153): caspase-9 isoform X1 [K04399; EC 3.4.22.62]
TAB1 (109265583): TGF-beta-activated kinase 1 and MAP3K7-binding protein 1 isoform X1 [K04403]
TAB2 (109252493): TGF-beta-activated kinase 1 and MAP3K7-binding protein 2 [K04404]
PAK1 (109267249): serine/threonine-protein kinase PAK 1 [K04409; EC 2.7.11.1]
PAK2 (109266552): serine/threonine-protein kinase PAK 2 [K04410; EC 2.7.11.1]
MAP3K7 (109263420): mitogen-activated protein kinase kinase kinase 7 isoform X1 [K04427; EC 2.7.11.25]
MAPK8 (109264550): mitogen-activated protein kinase 8 isoform X1 [K04440; EC 2.7.11.24]
MAPK10 (109276314): mitogen-activated protein kinase 10 isoform X1 [K04440; EC 2.7.11.24]
MAPK9 (109278973): mitogen-activated protein kinase 9 isoform X1 [K04440; EC 2.7.11.24]
MAPK11 (109265257): LOW QUALITY PROTEIN: mitogen-activated protein kinase 11 [K04441; EC 2.7.11.24]
MAPK12 (109265767): mitogen-activated protein kinase 12 isoform X1 [K04441; EC 2.7.11.24]
MAPK14 (109271512): mitogen-activated protein kinase 14 isoform X1 [K04441; EC 2.7.11.24]
MAPK13 (109271515): mitogen-activated protein kinase 13 isoform X1 [K04441; EC 2.7.11.24]
JUN (109266785): transcription factor AP-1 [K04448]
CHUK (109272766): inhibitor of nuclear factor kappa-B kinase subunit alpha isoform X1 [K04467; EC 2.7.11.10]
RHOA (109247805): transforming protein RhoA [K04513]
ROCK1 (109248559): rho-associated protein kinase 1 isoform X1 [K04514; EC 2.7.11.39]
IL1B (109264508): interleukin-1 beta [K04519]
GNA13 (109277047): guanine nucleotide-binding protein subunit alpha-13 [K04639]
TNFSF10 (109275136): tumor necrosis factor ligand superfamily member 10 [K04721]
109246925: tumor necrosis factor receptor superfamily member 10A/B [K04722]
MYD88 (109248749): myeloid differentiation primary response protein MyD88 isoform X1 [K04729]
IRAK1 (109259848): LOW QUALITY PROTEIN: interleukin-1 receptor-associated kinase 1 [K04730; EC 2.7.11.1]
IRAK4 (109248991): interleukin-1 receptor-associated kinase 4 [K04733; EC 2.7.11.1]
NFKBIA (109253320): NF-kappa-B inhibitor alpha [K04734]
RELA (109246747): transcription factor p65 isoform X1 [K04735]
TIRAP (109250350): toll/interleukin-1 receptor domain-containing adapter protein isoform X1 [K05403]
IL6 (109263814): interleukin-6 isoform X1 [K05405]
IL18 (109278654): interleukin-18 isoform X1 [K05482]
BAIAP2 (109276796): brain-specific angiogenesis inhibitor 1-associated protein 2 isoform X1 [K05627]
ACTB (109251167): actin, cytoplasmic 1 [K05692]
ACTG1 (109276785): actin, cytoplasmic 2 [K05692]
PTPN6 (109276095): tyrosine-protein phosphatase non-receptor type 6 [K05697; EC 3.1.3.48]
TJP1 (109273325): tight junction protein 1 [K05701]
FYN (109263555): tyrosine-protein kinase Fyn isoform X1 [K05703; EC 2.7.10.2]
SRC (109272472): proto-oncogene tyrosine-protein kinase Src isoform X1 [K05704; EC 2.7.10.2]
ITGB1 (109276308): integrin beta-1 isoform X1 [K05719]
PAK3 (109253672): serine/threonine-protein kinase PAK 3 isoform X1 [K05733; EC 2.7.11.1]
WASF2 (109256761): wiskott-Aldrich syndrome protein family member 2 [K05748]
CYFIP1 (109260136): cytoplasmic FMR1-interacting protein 1 [K05749]
CYFIP2 (109276018): cytoplasmic FMR1-interacting protein 2 isoform X1 [K05749]
NCKAP1L (109249258): nck-associated protein 1-like isoform X1 [K05750]
NCKAP1 (109274111): nck-associated protein 1 isoform X1 [K05750]
BRK1 (109254372): protein BRICK1 isoform X1 [K05752]
WASF1 (109263534): wiskott-Aldrich syndrome protein family member 1 isoform X1 [K05753]
ARPC5L (109250175): actin-related protein 2/3 complex subunit 5-like protein [K05754]
ARPC5 (109253886): actin-related protein 2/3 complex subunit 5 [K05754]
ARPC4 (109254390): actin-related protein 2/3 complex subunit 4 [K05755]
ARPC3 (109277667): actin-related protein 2/3 complex subunit 3 isoform X1 [K05756]
ARPC1A (109251231): actin-related protein 2/3 complex subunit 1A [K05757]
ARPC1B (109251233): actin-related protein 2/3 complex subunit 1B [K05757]
ARPC2 (109265076): actin-related protein 2/3 complex subunit 2 [K05758]
WASF3 (109266139): wiskott-Aldrich syndrome protein family member 3 isoform X1 [K06083]
CLDN20 (109245334): claudin [K06087]
CLDN7 (109245974): claudin [K06087]
CLDN34 (109248276): claudin [K06087]
109248354: claudin [K06087]
CLDN14 (109249772): claudin [K06087]
CLDN15 (109250533): claudin [K06087]
CLDN3 (109250603): claudin [K06087]
CLDN4 (109250605): claudin [K06087]
109251043: claudin [K06087]
109251044: claudin [K06087]
CLDN19 (109254900): claudin [K06087]
CLDN5 (109258655): claudin [K06087]
CLDN2 (109258691): claudin [K06087]
CLDN18 (109259731): claudin [K06087]
CLDN8 (109260487): claudin [K06087]
CLDN17 (109260493): claudin [K06087]
CLDN11 (109262127): claudin [K06087]
CLDN12 (109263665): claudin [K06087]
CLDN10 (109264154): claudin [K06087]
CLDN1 (109275312): claudin [K06087]
CLDN16 (109275313): claudin [K06087]
CLDN23 (109277239): claudin [K06087]
CLDN9 (109278202): claudin [K06087]
CLDN6 (109278205): claudin [K06087]
CLDN25 (109278740): claudin [K06087]
OCLN (109275040): occludin [K06088]
CTTN (109246911): src substrate cortactin isoform X1 [K06106]
HCLS1 (109266461): hematopoietic lineage cell-specific protein [K06106]
ABCF2 (109252383): ATP-binding cassette, subfamily F, member 2 [K06185]
ABL1 (109250012): tyrosine-protein kinase ABL1 [K06619; EC 2.7.10.2]
IKBKB (109262264): inhibitor of nuclear factor kappa-B kinase subunit beta isoform X1 [K07209; EC 2.7.11.10]
IKBKG (109261148): NF-kappa-B essential modulator [K07210]
109261721: NF-kappa-B essential modulator-like [K07210]
109273906: tyrosine-protein phosphatase non-receptor type 11 [K07293; EC 3.1.3.48]
PTPN11 (109277629): tyrosine-protein phosphatase non-receptor type 11 [K07293; EC 3.1.3.48]
NCK1 (109259671): NCK adaptor protein 1 [K07365]
TUBA1B (109249063): tubulin alpha-1B chain [K07374]
109249064: tubulin alpha [K07374]
109249287: tubulin alpha [K07374]
109253878: tubulin alpha [K07374]
109256498: tubulin alpha [K07374]
109258604: tubulin alpha [K07374]
109261661: tubulin alpha [K07374]
109265033: tubulin alpha [K07374]
TUBAL3 (109273788): tubulin alpha chain-like 3 [K07374]
TUBA8 (109276285): tubulin alpha-8 chain [K07374]
109245713: tubulin beta [K07375]
TUBB2B (109249460): tubulin beta [K07375]
TUBB2A (109249462): tubulin beta [K07375]
TUBB (109249509): tubulin beta [K07375]
TUBB1 (109253460): tubulin beta [K07375]
TUBB4A (109255958): tubulin beta [K07375]
TUBB6 (109257628): tubulin beta [K07375]
TUBB4B (109260248): tubulin beta [K07375]
ARHGEF12 (109278500): rho guanine nucleotide exchange factor 12 isoform X1 [K07532]
RAB1A (109259961): ras-related protein Rab-1A [K07874]
ARF1 (109259593): ADP-ribosylation factor 1 [K07937]
109259749: ADP-ribosylation factor 2 [K07937]
ARF6 (109268511): ADP-ribosylation factor 6 [K07941]
EZR (109245373): ezrin isoform X1 [K08007]
LPAR5 (109276125): lysophosphatidic acid receptor 5 [K08390]
109269619: cytochrome c [K08738]
CXCL8 (109277765): interleukin-8 [K10030]
TLR4 (109269905): toll-like receptor 4 isoform X1 [K10160]
TLR5 (109258909): toll-like receptor 5 [K10168]
MYH10 (109245884): myosin-10 isoform X1 [K10352]
MYH14 (109253020): LOW QUALITY PROTEIN: myosin-14 [K10352]
MYH9 (109265504): myosin-9 isoform X1 [K10352]
MYH11 (109278371): myosin-11 isoform X1 [K10352]
MYO1D (109251914): unconventional myosin-Id isoform X1 [K10356]
MYO1F (109253955): unconventional myosin-If [K10356]
MYO1C (109255152): unconventional myosin-Ic isoform X1 [K10356]
MYO1E (109262910): unconventional myosin-Ie [K10356]
MYO1G (109267935): unconventional myosin-Ig isoform X1 [K10356]
MYO1A (109270357): unconventional myosin-Ia [K10356]
MYO1B (109274741): unconventional myosin-Ib isoform X1 [K10356]
MYO1H (109277471): unconventional myosin-Ih [K10356]
MYO5A (109262973): unconventional myosin-Va isoform X1 [K10357]
MYO5C (109262975): unconventional myosin-Vc isoform X1 [K10357]
MYO5B (109275722): unconventional myosin-Vb isoform X1 [K10357]
MYO6 (109263310): unconventional myosin-VI isoform X1 [K10358]
NUCLEOLIN (109264919): nucleolin [K11294]
ARHGEF1 (109257994): rho guanine nucleotide exchange factor 1 isoform X1 [K12330]
ARHGEF11 (109256241): rho guanine nucleotide exchange factor 11-like isoform X1 [K12331]
MYO10 (109267773): unconventional myosin-X isoform X1 [K12559]
ARHGEF2 (109256294): rho guanine nucleotide exchange factor 2 isoform X1 [K12791]
TAB3 (109249383): TGF-beta-activated kinase 1 and MAP3K7-binding protein 3 isoform X1 [K12793]
109259036: apoptosis-associated speck-like protein containing a CARD [K12799]
NLRP3 (109260338): NACHT, LRR and PYD domains-containing protein 3 isoform X1 [K12800]
NAIP (109275037): baculoviral IAP repeat-containing protein 1 [K12807]
NHERF1 (109276974): sodium/hydrogen exchange regulatory cofactor NHE-RF1 [K13365]
SEC24B (109247970): protein transport protein Sec24B isoform X1 [K14007]
SEC24D (109248631): protein transport protein Sec24D isoform X1 [K14007]
SEC24A (109250851): protein transport protein Sec24A isoform X1 [K14007]
SEC24C (109264418): protein transport protein Sec24C isoform X1 [K14007]
BAK1 (109271451): bcl-2 homologous antagonist/killer [K14021]
ACTR2 (109260054): actin-related protein 2 isoform X1 [K17260]
ROCK2 (109268495): rho-associated protein kinase 2 isoform X1 [K17388; EC 2.7.11.39]
CYTH3 (109251195): cytohesin-3 isoform X1 [K18441]
CYTH2 (109252878): cytohesin-2 [K18441]
CYTH4 (109265229): cytohesin-4 [K18441]
CYTH1 (109276844): cytohesin-1 isoform X1 [K18441]
ACTR3B (109252409): actin-related protein 3B isoform X1 [K18584]
ACTR3 (109269943): actin-related protein 3 [K18584]
WIPF2 (109247446): WAS/WASL-interacting protein family member 2 isoform X1 [K19475]
WIPF3 (109263605): WAS/WASL-interacting protein family member 3 [K19475]
WIPF1 (109273253): WAS/WASL-interacting protein family member 1 isoform X1 [K19475]
NCK2 (109254532): NCK adaptor protein 2 [K19862]
BAIAP2L1 (109251208): brain-specific angiogenesis inhibitor 1-associated protein 2-like protein 1 isoform X1 [K20127]
TMED10 (109253852): transmembrane emp24 domain-containing protein 10 [K20352]
TMBIM6 (109249082): Bax inhibitor 1 [K21889]
NLRP4 (109260733): NACHT, LRR and PYD domains-containing protein 4 [K22265]
109246777: vegetative cell wall protein gp1-like [K23612]
109253418: basic proline-rich protein-like [K23612]
109268563: uncharacterized protein LOC109268563 [K23612]
WASL (109268919): neural Wiskott-Aldrich syndrome protein [K23612]
ABI1 (109276362): abl interactor 1 [K23649]

Name of this pathway: Pathogenic Escherichia coli infection - Panthera pardus (leopard)
KEGG pathway ppad05130
Class: Human Diseases > Infectious disease: bacterial
